Fatty acid degradation - Radiobacillus kanasensis
KEGG pathway rax00071
Organism: Radiobacillus kanasensis (Prokaryotes > Bacteria > Bacilli > Radiobacillus)
The steps and any description are KEGG's general ones. This genome's genes are matched to them by orthology.
Class: Metabolism > Lipid metabolism

## Reactions
- (S)-3-Hydroxyhexadecanoyl-CoA <=> 3-Oxopalmitoyl-CoA. (S)-3-Hydroxyhexadecanoyl-CoA + NAD+ <=> 3-Oxopalmitoyl-CoA + NADH + H+ (R04737, EC 1.1.1.35). Catalysed by 3-hydroxyacyl-CoA dehydrogenase: KO561_19155; 3-hydroxyacyl-CoA dehydrogenase: KO561_19130.
- 3-Oxopalmitoyl-CoA <=> Tetradecanoyl-CoA + Acetyl-CoA. Tetradecanoyl-CoA + Acetyl-CoA <=> CoA + 3-Oxopalmitoyl-CoA (R03991, EC 2.3.1.16). Catalysed by acetyl-CoA acyltransferase: KO561_19125.
- (S)-3-Hydroxytetradecanoyl-CoA <=> 3-Oxotetradecanoyl-CoA. (S)-3-Hydroxytetradecanoyl-CoA + NAD+ <=> 3-Oxotetradecanoyl-CoA + NADH (R04739, EC 1.1.1.35). Catalysed by 3-hydroxyacyl-CoA dehydrogenase: KO561_19155; 3-hydroxyacyl-CoA dehydrogenase: KO561_19130.
- 3-Oxotetradecanoyl-CoA <=> Lauroyl-CoA + Acetyl-CoA. Lauroyl-CoA + Acetyl-CoA <=> CoA + 3-Oxotetradecanoyl-CoA (R03858, EC 2.3.1.16). Catalysed by acetyl-CoA acyltransferase: KO561_19125.
- (S)-3-Hydroxydodecanoyl-CoA <=> 3-Oxododecanoyl-CoA. (S)-3-Hydroxydodecanoyl-CoA + NAD+ <=> 3-Oxododecanoyl-CoA + NADH + H+ (R04741, EC 1.1.1.35). Catalysed by 3-hydroxyacyl-CoA dehydrogenase: KO561_19155; 3-hydroxyacyl-CoA dehydrogenase: KO561_19130.
- 3-Oxododecanoyl-CoA <=> Decanoyl-CoA + Acetyl-CoA. Decanoyl-CoA + Acetyl-CoA <=> CoA + 3-Oxododecanoyl-CoA (R04742, EC 2.3.1.16). Catalysed by acetyl-CoA acyltransferase: KO561_19125.
- (S)-Hydroxydecanoyl-CoA <=> 3-Oxodecanoyl-CoA. (S)-Hydroxydecanoyl-CoA + NAD+ <=> 3-Oxodecanoyl-CoA + NADH + H+ (R04743, EC 1.1.1.35). Catalysed by 3-hydroxyacyl-CoA dehydrogenase: KO561_19155; 3-hydroxyacyl-CoA dehydrogenase: KO561_19130.
- 3-Oxodecanoyl-CoA <=> Octanoyl-CoA + Acetyl-CoA. Octanoyl-CoA + Acetyl-CoA <=> CoA + 3-Oxodecanoyl-CoA (R03778, EC 2.3.1.16). Catalysed by acetyl-CoA acyltransferase: KO561_19125.
- (S)-3-Hydroxyoctanoyl-CoA <=> 3-Oxooctanoyl-CoA. (S)-3-Hydroxyoctanoyl-CoA + NAD+ <=> 3-Oxooctanoyl-CoA + NADH + H+ (R04745, EC 1.1.1.35). Catalysed by 3-hydroxyacyl-CoA dehydrogenase: KO561_19155; 3-hydroxyacyl-CoA dehydrogenase: KO561_19130.
- 3-Oxooctanoyl-CoA <=> Hexanoyl-CoA + Acetyl-CoA. Hexanoyl-CoA + Acetyl-CoA <=> CoA + 3-Oxooctanoyl-CoA (R04747, EC 2.3.1.16). Catalysed by acetyl-CoA acyltransferase: KO561_19125.
- (S)-Hydroxyhexanoyl-CoA <=> 3-Oxohexanoyl-CoA. (S)-Hydroxyhexanoyl-CoA + NAD+ <=> 3-Oxohexanoyl-CoA + NADH + H+ (R04748, EC 1.1.1.35). Catalysed by 3-hydroxyacyl-CoA dehydrogenase: KO561_19155; 3-hydroxyacyl-CoA dehydrogenase: KO561_19130.
- 3-Oxohexanoyl-CoA <=> Butanoyl-CoA + Acetyl-CoA. Acetyl-CoA + Butanoyl-CoA <=> CoA + 3-Oxohexanoyl-CoA (R01177, EC 2.3.1.16). Catalysed by acetyl-CoA acyltransferase: KO561_19125.
- (S)-3-Hydroxybutanoyl-CoA <=> Acetoacetyl-CoA. (S)-3-Hydroxybutanoyl-CoA + NAD+ <=> Acetoacetyl-CoA + NADH + H+ (R01975, EC 1.1.1.35). Catalysed by 3-hydroxyacyl-CoA dehydrogenase: KO561_19155; 3-hydroxyacyl-CoA dehydrogenase: KO561_19130.
- Acetoacetyl-CoA <=> Acetyl-CoA. 2 Acetyl-CoA <=> CoA + Acetoacetyl-CoA (R00238, EC 2.3.1.16). Catalysed by acetyl-CoA acyltransferase: KO561_19125.
- Hexadecanoic acid <=> Palmitoyl-CoA. ATP + Hexadecanoic acid + CoA <=> AMP + Palmitoyl-CoA + Diphosphate (R01280, EC 6.2.1.3). Catalysed by long-chain-fatty-acid---CoA ligase: KO561_19115.
- Primary alcohol <=> Aldehyde. Primary alcohol + NAD+ <=> Aldehyde + NADH + H+ (R00623, EC 1.1.1.1). Catalysed by S-(hydroxymethyl)glutathione dehydrogenase / alcohol dehydrogenase: KO561_05740.
- Aldehyde <=> Fatty acid. Aldehyde + NAD+ + H2O <=> Fatty acid + NADH + H+ (R00631, EC 1.2.1.3). Catalysed by aldehyde dehydrogenase (NAD+): KO561_03210.

## Modules complete in this genome
- beta-Oxidation, acyl-CoA synthesis (M00086)
